# protein > synthesis > ribosomal protein > prokaryotic > chloroplast > 50S subunit > L14

Organism: Chlamydomonas reinhardtii
Source: MapMan bin assignment (MapMan 3, JGI v5.5)

Genes assigned to this bin (1):
- Cre-1.g2717058

Identifier: 29.2.1.1.1.2.14
Parent bin: protein > synthesis > ribosomal protein > prokaryotic > chloroplast > 50S subunit
